Acetoin degradation in Microlunatus parietis

Class: Ketone degradation. Proteins placed by automatic annotation (unreviewed entries).

Other members. Genes: BKA15_004485 (A0A7Y9LEL0)
